RNA biosynthesis > transcriptional regulation > transcriptional repression > LEUNIG-SEUSS repressor complex
Gossypium hirsutum, MapMan bin assignment (PLAZA 5.0)

Identifier: 15.5.51.6
Parent bin: RNA biosynthesis > transcriptional regulation > transcriptional repression
Child terms with annotated genes: RNA biosynthesis > transcriptional regulation > transcriptional repression > LEUNIG-SEUSS repressor complex > component LUG/LUH (20); RNA biosynthesis > transcriptional regulation > transcriptional repression > LEUNIG-SEUSS repressor complex > adapter component SEU/SLK (14)

RNA biosynthesis > transcriptional regulation > transcriptional repression > LEUNIG-SEUSS repressor complex > component LUG/LUH (20):
- Gohir.D06G057700
- Gohir.D06G047400
- Gohir.A05G160900
- Gohir.A06G211000
- Gohir.D13G206450
- Gohir.A06G047100
- Gohir.D06G210166
- Gohir.D11G143800
- Gohir.A03G093900
- Gohir.A13G206200
- Gohir.D10G142600
- Gohir.D05G163600
- Gohir.D07G207700
- Gohir.A06G211201
- Gohir.A11G137400
- Gohir.A06G059500
- Gohir.D13G210800
- Gohir.D02G123100
- Gohir.A07G201400
- Gohir.D06G210133

RNA biosynthesis > transcriptional regulation > transcriptional repression > LEUNIG-SEUSS repressor complex > adapter component SEU/SLK (14):
- Gohir.A02G067800
- Gohir.A02G126000
- Gohir.A08G082600
- Gohir.A09G040200
- Gohir.A11G009600
- Gohir.A11G057000
- Gohir.A12G260400
- Gohir.D02G073800
- Gohir.D03G061702
- Gohir.D08G113000
- Gohir.D09G041000
- Gohir.D11G008900
- Gohir.D11G061100
- Gohir.D12G261200
